MapMan bin: Cell wall organisation > cell wall proteins > hydroxyproline-rich glycoprotein activities > arabinogalactan-protein activities > lysine-rich arabinogalactan protein
Species: Lupinus albus
Database: MapMan bin assignment (PLAZA 5.0)
Identifier: 21.4.1.1.2
Parent bin: Cell wall organisation > cell wall proteins > hydroxyproline-rich glycoprotein activities > arabinogalactan-protein activities

Genes assigned to this bin (3):
- Lalb_Chr05g0213471
- Lalb_Chr05g0226071
- Lalb_Chr16g0378731
